Organism: Rhizobium grahamii CCGE 502. Proteins placed by automatic annotation (unreviewed entries).

Sub-pathway: UMP from uracil
Step 1 of 1: uracil phosphoribosyltransferase (EC 2.4.2.9). Genes: upp (RGCCGE502_01045, S3HMY1)
  UMP + diphosphate = 5-phospho-alpha-D-ribose 1-diphosphate + uracil [RHEA:13017]

Pathway: UMP biosynthesis via salvage pathway (pyrimidine metabolism) in Rhizobium grahamii CCGE 502.
